A KEGG organism pathway
Organism: Gordonia sihwensis (Prokaryotes > Bacteria > Actinomycetota > Gordonia)
Derived from the reference map by orthology, which does not show that the pathway is active here.

## Reactions
* Cholesterol => Cholest-4-en-3-one. Cholesterol + Oxygen <=> Cholest-4-en-3-one + Hydrogen peroxide (R01459, EC 1.1.3.6). Catalysed by cholesterol oxidase: P5P27_04915.
* Cholest-4-en-3-one => Delta4-Dafachronic acid. Cholest-4-en-3-one + 6 Reduced ferredoxin + 6 H+ + 3 Oxygen <=> Delta4-Dafachronic acid + 6 Oxidized ferredoxin + 4 H2O (R11357, EC 1.14.15.29). Catalysed by cholest-4-en-3-one 26-monooxygenase: P5P27_01195.
* Androstenedione => Androsta-1,4-diene-3,17-dione. Androstenedione + Acceptor <=> Androsta-1,4-diene-3,17-dione + Reduced acceptor (R09884, EC 1.3.99.4). Catalysed by 3-oxosteroid 1-dehydrogenase: kstD (P5P27_15830).
* Androsta-1,4-diene-3,17-dione => 9alpha-Hydroxyandrosta-1,4-diene-3,17-dione. Androsta-1,4-diene-3,17-dione + 2 Reduced ferredoxin + 2 H+ + Oxygen <=> 9alpha-Hydroxyandrosta-1,4-diene-3,17-dione + 2 Oxidized ferredoxin + H2O (R09860, EC 1.14.15.30). Catalysed by 3-ketosteroid 9alpha-monooxygenase subunit A: P5P27_15795; 3-ketosteroid 9alpha-monooxygenase subunit B: P5P27_15305.
* 3-Hydroxy-9,10-secoandrosta-1,3,5(10)-triene-9,17-dione => 3,4-Dihydroxy-9,10-secoandrosta-1,3,5(10)-triene-9,17-dione. 3-Hydroxy-9,10-secoandrosta-1,3,5(10)-triene-9,17-dione + Reduced FMN + Oxygen <=> 3,4-Dihydroxy-9,10-secoandrosta-1,3,5(10)-triene-9,17-dione + FMN + H2O (R09819, EC 1.14.14.12). Catalysed by 3-hydroxy-9,10-secoandrosta-1,3,5(10)-triene-9,17-dione monooxygenase: P5P27_15790; 3-hydroxy-9,10-secoandrosta-1,3,5(10)-triene-9,17-dione monooxygenase reductase component: P5P27_15780.
* 3,4-Dihydroxy-9,10-secoandrosta-1,3,5(10)-triene-9,17-dione => 3-Hydroxy-5,9,17-trioxo-4,5:9,10-disecoandrosta-1(10),2-dien-4-oate. 3,4-Dihydroxy-9,10-secoandrosta-1,3,5(10)-triene-9,17-dione + Oxygen <=> 3-Hydroxy-5,9,17-trioxo-4,5:9,10-disecoandrosta-1(10),2-dien-4-oate (R04597, EC 1.13.11.25). Catalysed by 3,4-dihydroxy-9,10-secoandrosta-1,3,5(10)-triene-9,17-dione 4,5-dioxygenase: P5P27_15785.
* 3-[(3aS,4S,7aS)-7a-Methyl-1,5-dioxo-octahydro-1H-inden-4-yl]propanoate => 3-[(3aS,4S,7aS)-7a-Methyl-1,5-dioxo-octahydro-1H-inden-4-yl]propanoyl-CoA. ATP + 3-[(3aS,4S,7aS)-7a-Methyl-1,5-dioxo-octahydro-1H-inden-4-yl]propanoate + CoA <=> AMP + Diphosphate + 3-[(3aS,4S,7aS)-7a-Methyl-1,5-dioxo-octahydro-1H-inden-4-yl]propanoyl-CoA (R10769, EC 6.2.1.41). Catalysed by HIP---CoA ligase: P5P27_16330.
* 5-Androstene-3,17-dione <=> Androstenedione (R09955, EC 5.3.3.1). Catalysed by steroid Delta-isomerase: P5P27_18985, P5P27_01200.

The pathway described above: Steroid degradation - Gordonia sihwensis
KEGG pathway gsi00984
Class: Metabolism > Xenobiotics biodegradation and metabolism
